UDP-alpha-D-xylose biosynthesis in Mastigocoleus testarum BC008

Class: Nucleotide-sugar biosynthesis. Proteins placed by automatic annotation (unreviewed entries).

Other members. Genes: BC008_34850 (A0A0V7ZX66)
